Pathway: Mismatch repair - Corynebacterium uberis
KEGG pathway cuw03430
Organism: Corynebacterium uberis (Prokaryotes > Bacteria > Actinomycetota > Corynebacterium)
Derived from the reference map by orthology, which does not show that the pathway is active here.
Only part of this genome's gene assignments is listed here.
Class: Genetic Information Processing > Replication and repair

DNA mismatch repair (MMR) is a highly conserved biological pathway that plays a key role in maintaining genomic stability. MMR corrects DNA mismatches generated during DNA replication, thereby preventing mutations from becoming permanent in dividing cells. MMR also suppresses homologous recombination and was recently shown to play a role in DNA damage signaling. Defects in MMR are associated with genome-wide instability, predisposition to certain types of cancer including HNPCC, resistance to certain chemotherapeutic agents, and abnormalities in meiosis and sterility in mammalian systems. The Escherichia coli MMR pathway has been extensively studied and is well characterized. In E. coli, the mismatch-activated MutS-MutL-ATP complex licenses MutH to incise the nearest unmethylated GATC sequence. UvrD and an exonuclease generate a gap. This gap is filled by pol III and DNA ligase. The GATC sites are then methylated by Dam. Several human MMR proteins have been identified based on their homology to E. coli MMR proteins. These include human homologs of MutS and MutL. Although E. coli MutS and MutL proteins are homodimers, human MutS and MutL homologs are heterodimers. The role of hemimethylated dGATC sites as a signal for strand discrimination is not conserved from E. coli to human. Human MMR is presumed to be nick-directed in vivo, and is thought to discriminate daughter and template strands using a strand-specific nick.

Genes
- ligA (LH390_04880): NAD-dependent DNA ligase LigA [K01972; EC 6.5.1.2]
- LH390_04875: 3'-5' exonuclease [K02337; EC 2.7.7.7]
- dnaE (LH390_07430): DNA polymerase III subunit alpha [K02337; EC 2.7.7.7]
- dnaN (LH390_00020): DNA polymerase III subunit beta [K02338; EC 2.7.7.7]
- holA (LH390_08430): DNA polymerase III subunit delta [K02340; EC 2.7.7.7]
- LH390_01060: DNA polymerase III subunit delta' [K02341; EC 2.7.7.7]
- LH390_00755: DNA polymerase III subunit epsilon [K02342; EC 2.7.7.7]
- LH390_07380: 3'-5' exoribonuclease [K02342; EC 2.7.7.7]
- LH390_08795: 3'-5' exoribonuclease [K02342; EC 2.7.7.7]
- LH390_00725: DNA polymerase III subunit gamma and tau [K02343; EC 2.7.7.7]
- xseA (LH390_03960): exodeoxyribonuclease VII large subunit [K03601; EC 3.1.11.6]
- LH390_03955: exodeoxyribonuclease VII small subunit [K03602; EC 3.1.11.6]
- LH390_02905: UvrD-helicase domain-containing protein [K03657; EC 5.6.2.4]
- LH390_02920: ATP-dependent DNA helicase UvrD2 [K03657; EC 5.6.2.4]
- LH390_03255: UvrD-helicase domain-containing protein [K03657; EC 5.6.2.4]
